Regulon: Pavir.8NG046300 targets
Species: Panicum virgatum
Database: PlantRegMap

Genes with the motif in their promoter (887):
Pavir.1KG000400, Pavir.2KG111300, Pavir.4KG260100, Pavir.5NG514700, Pavir.6KG229800, Pavir.3KG052100, Pavir.2NG197800, Pavir.8NG007200, Pavir.9NG364100, Pavir.3NG118700, Pavir.6NG016200, Pavir.2KG354300, Pavir.8KG063200, Pavir.8KG178300, Pavir.6NG338200, Pavir.5KG360900, Pavir.J675200, Pavir.9NG504200, Pavir.2KG287500, Pavir.7NG158400, Pavir.J437300, Pavir.2NG394400, Pavir.9NG180400, Pavir.5NG061400, Pavir.5KG733400,
Pavir.1KG220800, Pavir.9NG464400, Pavir.1NG117900, Pavir.2NG177600, Pavir.2KG363300, Pavir.9NG205000, Pavir.4NG203400, Pavir.9KG449200, Pavir.2KG541900, Pavir.5KG662400, Pavir.8KG034300, Pavir.2KG179900, Pavir.4KG001900, Pavir.J734000, Pavir.5KG715600, Pavir.9NG237300, Pavir.J566800, Pavir.7KG272500, Pavir.5KG322500, Pavir.3KG448200, Pavir.9NG066800, Pavir.9NG045500, Pavir.4NG279800, Pavir.9NG789500, Pavir.5NG328800,
Pavir.4KG004500, Pavir.3KG340800, Pavir.9KG384300, Pavir.2NG489300, Pavir.3KG004000, Pavir.9NG704100, Pavir.3NG171200, Pavir.9NG233200, Pavir.9KG547800, Pavir.2KG384900, Pavir.9KG227200, Pavir.1KG473400, Pavir.4NG172200, Pavir.6KG019300, Pavir.4NG013500, Pavir.3NG327000, Pavir.9KG045800, Pavir.9NG362400, Pavir.9NG727800, Pavir.2KG228500, Pavir.4KG136000, Pavir.8KG117100, Pavir.5NG523700, Pavir.1KG069000, Pavir.3NG256300,
Pavir.6KG341200, Pavir.9NG048000, Pavir.3KG532700, Pavir.4KG027800, Pavir.2KG431600, Pavir.2NG634800, Pavir.8KG269200, Pavir.4KG183500, Pavir.2NG498400, Pavir.9KG075600, Pavir.7NG085000, Pavir.5KG496800, Pavir.7NG163200, Pavir.9NG537900, Pavir.5KG557100, Pavir.J138000, Pavir.9NG815600, Pavir.5KG146100, Pavir.9KG483700, Pavir.3NG166600, Pavir.J249500, Pavir.2KG236300, Pavir.4KG051600, Pavir.5KG698100, Pavir.9NG322100,
Pavir.9KG000900, Pavir.1KG168100, Pavir.4NG281700, Pavir.7NG231600, Pavir.1KG329500, Pavir.4KG124200, Pavir.6NG101500, Pavir.1KG226100, Pavir.8KG035600, Pavir.8NG224200, Pavir.9NG200500, Pavir.6KG352800, Pavir.1KG400800, Pavir.5KG647100, Pavir.4KG303300, Pavir.8KG071500, Pavir.2KG465900, Pavir.7NG273800, Pavir.3KG046900, Pavir.6KG006100, Pavir.6NG167900, Pavir.7NG364200, Pavir.7KG291700, Pavir.7NG325100, Pavir.5NG012400,
Pavir.3KG146100, Pavir.4KG107200, Pavir.4KG371800, Pavir.4NG078200, Pavir.1NG513800, Pavir.5KG035400, Pavir.1KG445400, Pavir.9NG147300, Pavir.5KG419100, Pavir.3KG574100, Pavir.1KG529000, Pavir.3KG180300, Pavir.4KG376800, Pavir.1KG558100, Pavir.6NG272400, Pavir.2KG404800, Pavir.9NG342300, Pavir.9KG553600, Pavir.J522000, Pavir.7NG238000, Pavir.4NG155200, Pavir.2KG445900, Pavir.1KG534900, Pavir.1NG075800, Pavir.J135800,
Pavir.5KG528700, Pavir.5KG319100, Pavir.6KG119100, Pavir.2KG560700, Pavir.9KG529900, Pavir.9NG837800, Pavir.8NG195000, Pavir.6KG072100, Pavir.5KG601100, Pavir.9NG087600, Pavir.5KG295100, Pavir.2NG117300, Pavir.7NG202300, Pavir.6NG235100, Pavir.9NG758500, Pavir.5KG624500, Pavir.9NG106300, Pavir.8KG078400, Pavir.5KG045900, Pavir.J236000, Pavir.9KG548400, Pavir.2KG549800, Pavir.3NG096400, Pavir.9NG383700, Pavir.8KG282100,
Pavir.5NG030500, Pavir.1NG134500, Pavir.4NG293300, Pavir.7NG357900, Pavir.7NG106600, Pavir.1NG531700, Pavir.2KG062600, Pavir.1KG234600, Pavir.2NG139600, Pavir.6KG224100, Pavir.5NG485900, Pavir.1NG154200, Pavir.3KG040800, Pavir.4NG126300, Pavir.5KG539000, Pavir.5KG216000, Pavir.9NG294800, Pavir.2KG519800, Pavir.9NG404600, Pavir.1KG325200, Pavir.5NG596800, Pavir.5KG668700, Pavir.1NG070300, Pavir.3KG461900, Pavir.9NG364000,
Pavir.1KG380900, Pavir.5KG631600, Pavir.3KG147100, Pavir.5NG581900, Pavir.4NG154900, Pavir.J040000, Pavir.8KG007300, Pavir.2NG339400, Pavir.7NG165600, Pavir.7KG058500, Pavir.3NG066400, Pavir.6KG009900, Pavir.1KG120200, Pavir.4NG170200, Pavir.3NG160200, Pavir.1KG123700, Pavir.9NG743800, Pavir.7KG291600, Pavir.2NG339500, Pavir.5KG347800, Pavir.1KG376200, Pavir.2NG417000, Pavir.8NG093800, Pavir.8NG106400, Pavir.5NG073200,
Pavir.8NG068100, Pavir.5KG432500, Pavir.8KG000400, Pavir.6KG071100, Pavir.1KG469000, Pavir.6NG203900, Pavir.5NG069300, Pavir.9NG328600, Pavir.9KG633400, Pavir.1NG259000, Pavir.5KG161100, Pavir.5NG411000, Pavir.2KG509700, Pavir.5NG141400, Pavir.6NG211300, Pavir.2NG474400, Pavir.7KG190900, Pavir.5NG632400, Pavir.6KG207400, Pavir.8KG074900, Pavir.2KG412200, Pavir.1KG086100, Pavir.9KG470200, Pavir.4NG245700, Pavir.1KG385300,
Pavir.J072800, Pavir.5KG378300, Pavir.2KG106000, Pavir.6KG060500, Pavir.5NG363500, Pavir.4KG310200, Pavir.7KG106200, Pavir.2KG337600, Pavir.1NG354900, Pavir.7KG233400, Pavir.6KG234100, Pavir.7KG050100, Pavir.J606200, Pavir.7KG144700, Pavir.8NG152000, Pavir.7KG157300, Pavir.3KG000100, Pavir.1NG495600, Pavir.7NG303300, Pavir.2NG512400, Pavir.1NG134200, Pavir.8KG080600, Pavir.9NG296700, Pavir.7NG271300, Pavir.1NG425900,
Pavir.6KG367700, Pavir.4KG124000, Pavir.7KG194700, Pavir.J708100, Pavir.4KG329200, Pavir.9NG591400, Pavir.5NG196400, Pavir.3KG271600, Pavir.1NG101100, Pavir.9KG118200, Pavir.8NG152200, Pavir.9NG342700, Pavir.2KG382700, Pavir.1KG395500, Pavir.5KG355800, Pavir.6NG075300, Pavir.6KG187400, Pavir.7NG212400, Pavir.1KG447600, Pavir.8KG257300, Pavir.1NG312200, Pavir.5KG746600, Pavir.3NG306500, Pavir.1KG559100, Pavir.8KG290100,
Pavir.9KG401600, Pavir.3KG092700, Pavir.3NG249200, Pavir.5KG551200, Pavir.9NG335700, Pavir.2KG532400, Pavir.2NG123500, Pavir.3NG169600, Pavir.2NG482500, Pavir.9NG142000, Pavir.J177700, Pavir.2KG091100, Pavir.8KG057300, Pavir.7NG391700, Pavir.7NG049000, Pavir.3NG211600, Pavir.1KG238200, Pavir.7KG235000, Pavir.8KG211400, Pavir.6NG150100, Pavir.9KG390100, Pavir.4NG276100, Pavir.4KG386900, Pavir.2NG155800, Pavir.4KG067700,
Pavir.8KG084400, Pavir.6NG152500, Pavir.2KG005100, Pavir.5KG473400, Pavir.4KG177500, Pavir.5KG656200, Pavir.9NG048500, Pavir.1NG459700, Pavir.4KG373800, Pavir.1KG539100, Pavir.4KG269700, Pavir.9KG541400, Pavir.1KG375500, Pavir.7NG265800, Pavir.8KG188200, Pavir.2NG393400, Pavir.5NG411800, Pavir.4NG078000, Pavir.2KG519700, Pavir.9NG570900, Pavir.2NG168300, Pavir.8KG262200, Pavir.2NG600900, Pavir.J120800, Pavir.9KG616800,
Pavir.9NG189200, Pavir.9KG470300, Pavir.4NG155000, Pavir.7NG202400, Pavir.J600400, Pavir.6NG289900, Pavir.9KG623600, Pavir.J622200, Pavir.9KG192500, Pavir.3NG179800, Pavir.1KG216800, Pavir.2NG198200, Pavir.1KG454700, Pavir.5KG187600, Pavir.5NG236200, Pavir.2NG043600, Pavir.5KG150300, Pavir.J076500, Pavir.4KG177000, Pavir.9NG646800, Pavir.3NG135100, Pavir.2NG278800, Pavir.9NG430800, Pavir.7KG264400, Pavir.3KG285300,
Pavir.6KG044100, Pavir.1KG492200, Pavir.3NG212100, Pavir.6KG204800, Pavir.4NG175900, Pavir.9NG436100, Pavir.2NG473500, Pavir.2KG346800, Pavir.9KG325100, Pavir.2NG452700, Pavir.2NG625900, Pavir.4NG197000, Pavir.2KG395700, Pavir.J746300, Pavir.4NG206000, Pavir.9NG764700, Pavir.1KG072900, Pavir.J095500, Pavir.4KG306200, Pavir.6KG026100, Pavir.9NG812700, Pavir.2NG295500, Pavir.4NG340200, Pavir.J767600, Pavir.5KG410700,
Pavir.7NG250500, Pavir.5KG143600, Pavir.3KG389500, Pavir.2NG363300, Pavir.8NG175300, Pavir.5KG741700, Pavir.7NG288400, Pavir.9KG628500, Pavir.9KG572400, Pavir.9NG371000, Pavir.2KG091000, Pavir.J682600, Pavir.4KG168900, Pavir.9KG349600, Pavir.2KG247300, Pavir.2NG259500, Pavir.9NG636400, Pavir.J107800, Pavir.5NG131200, Pavir.9NG526500, Pavir.9KG646700, Pavir.2NG554200, Pavir.8NG230500, Pavir.5KG736600, Pavir.7NG388500,
Pavir.5KG546500, Pavir.J240400, Pavir.9KG437300, Pavir.2KG097300, Pavir.J262900, Pavir.3KG514400, Pavir.9KG481300, Pavir.4NG343800, Pavir.6NG073100, Pavir.4NG159200, Pavir.3KG398500, Pavir.5KG666300, Pavir.8NG238600, Pavir.9NG644900, Pavir.J101200, Pavir.1NG372800, Pavir.7KG265200, Pavir.3KG346400, Pavir.1KG009700, Pavir.3KG046000, Pavir.1KG314400, Pavir.2NG376900, Pavir.9NG833800, Pavir.6NG319900, Pavir.6KG320000,
Pavir.1NG344600, Pavir.5NG319000, Pavir.5NG448000, Pavir.7KG003100, Pavir.9NG730700, Pavir.9KG629100, Pavir.6NG160800, Pavir.7NG258600, Pavir.2NG383500, Pavir.6NG099900, Pavir.3NG240900, Pavir.1KG446700, Pavir.7KG228900, Pavir.7NG391500, Pavir.9KG001000, Pavir.9KG477000, Pavir.4KG357800, Pavir.1KG406800, Pavir.9NG829300, Pavir.5KG651600, Pavir.1NG140300, Pavir.9KG429100, Pavir.9NG467100, Pavir.9NG814400, Pavir.7KG359500,
Pavir.2KG394700, Pavir.9NG540900, Pavir.5NG381500, Pavir.3KG088100, Pavir.5KG488200, Pavir.5KG298900, Pavir.4KG375900, Pavir.1KG535700, Pavir.6KG186000, Pavir.7KG323300, Pavir.J414100, Pavir.J583300, Pavir.1NG355900, Pavir.7KG370500, Pavir.5KG368500, Pavir.J523600, Pavir.4KG364900, Pavir.9NG673800, Pavir.5NG000900, Pavir.9KG611600, Pavir.4NG332200, Pavir.7NG411900, Pavir.3KG267200, Pavir.9KG652500, Pavir.3KG446700,
Pavir.8KG102900, Pavir.6KG261600, Pavir.9NG120700, Pavir.1KG557000, Pavir.8NG290900, Pavir.7NG418100, Pavir.1KG553700, Pavir.5NG234100, Pavir.3NG262300, Pavir.4KG168000, Pavir.7KG339300, Pavir.1NG117300, Pavir.2KG578700, Pavir.9KG373300, Pavir.9KG531100, Pavir.7NG152700, Pavir.9KG436300, Pavir.7KG388500, Pavir.6KG085200, Pavir.9KG127500, Pavir.1KG342200, Pavir.J655300, Pavir.5NG400400, Pavir.2KG226200, Pavir.7KG201700,
Pavir.4NG134900, Pavir.5NG495800, Pavir.3KG223900, Pavir.4NG247700, Pavir.J302800, Pavir.7KG088200, Pavir.5KG547800, Pavir.1NG218800, Pavir.8KG372800, Pavir.9KG410300, Pavir.1KG073300, Pavir.2NG002900, Pavir.1NG435300, Pavir.4KG401900, Pavir.8NG240400, Pavir.5KG338200, Pavir.1NG025900, Pavir.1KG142800, Pavir.1KG386600, Pavir.3NG188200, Pavir.8KG206100, Pavir.6KG155700, Pavir.5NG262100, Pavir.8NG089400, Pavir.1NG496600,
Pavir.8NG272900, Pavir.2KG287400, Pavir.5KG206500, Pavir.7NG294100, Pavir.5NG029300, Pavir.6KG254600, Pavir.6NG064200, Pavir.3KG236700, Pavir.J105600, Pavir.5NG455100, Pavir.J671000, Pavir.3NG288100, Pavir.7KG391200, Pavir.4NG155300, Pavir.1KG093500, Pavir.9NG745900, Pavir.7KG354900, Pavir.1NG563300, Pavir.9NG547100, Pavir.5NG493600, Pavir.J606400, Pavir.5NG330600, Pavir.5KG181300, Pavir.1NG045000, Pavir.1NG433500,
Pavir.1KG173600, Pavir.2NG315400, Pavir.8KG292600, Pavir.1KG243400, Pavir.8NG067000, Pavir.9NG047000, Pavir.2NG457600, Pavir.7KG321300, Pavir.3NG252500, Pavir.2NG001800, Pavir.1NG035800, Pavir.2KG362400, Pavir.2NG177500, Pavir.7NG076900, Pavir.9NG093500, Pavir.9KG556700, Pavir.8NG100900, Pavir.8KG182800, Pavir.J396200, Pavir.5KG207000, Pavir.5KG366700, Pavir.3NG232200, Pavir.1NG481100, Pavir.5NG243800, Pavir.5NG496700,
Pavir.9KG591500, Pavir.9NG077000, Pavir.5KG517400, Pavir.3NG181400, Pavir.1NG061500, Pavir.3NG062700, Pavir.2KG130900, Pavir.2KG331000, Pavir.7NG350500, Pavir.5KG640300, Pavir.4KG173100, Pavir.1NG185600, Pavir.9NG497100, Pavir.5KG780600, Pavir.9NG751300, Pavir.9NG104900, Pavir.4KG049600, Pavir.J671300, Pavir.6NG266500, Pavir.5NG395000, Pavir.9KG282700, Pavir.5NG233400, Pavir.2NG499500, Pavir.4NG266800, Pavir.8NG303400,
Pavir.9NG208100, Pavir.9NG637800, Pavir.7NG082300, Pavir.2KG430000, Pavir.2KG116700, Pavir.2NG406800, Pavir.9KG164600, Pavir.J732400, Pavir.4NG266500, Pavir.1KG536200, Pavir.2NG168400, Pavir.7NG286400, Pavir.3KG540300, Pavir.J046700, Pavir.1NG134600, Pavir.3NG199500, Pavir.2NG398200, Pavir.6KG291200, Pavir.7KG183800, Pavir.8KG072200, Pavir.1KG107100, Pavir.2NG609200, Pavir.6KG147100, Pavir.9KG141000, Pavir.5KG656300,
Pavir.4KG116200, Pavir.8KG145600, Pavir.5KG331500, Pavir.J012200, Pavir.2NG211100, Pavir.7NG043700, Pavir.1NG176400, Pavir.7NG445900, Pavir.6KG023400, Pavir.4KG029100, Pavir.5NG310100, Pavir.J555700, Pavir.1KG155400, Pavir.1KG226000, Pavir.8KG117200, Pavir.4NG139800, Pavir.8KG113400, Pavir.9KG421500, Pavir.6KG131600, Pavir.9NG533900, Pavir.2KG494100, Pavir.3KG520800, Pavir.J404100, Pavir.1NG155700, Pavir.1NG367500,
Pavir.9NG381400, Pavir.5KG698200, Pavir.5NG094200, Pavir.4KG306100, Pavir.2NG522700, Pavir.8NG071700, Pavir.5KG310900, Pavir.9NG394200, Pavir.J692300, Pavir.6KG406500, Pavir.7NG064000, Pavir.8NG227500, Pavir.2KG311100, Pavir.5NG491100, Pavir.7NG188500, Pavir.9KG418300, Pavir.7KG161300, Pavir.9NG243900, Pavir.6NG193000, Pavir.7KG003000, Pavir.4KG290800, Pavir.6NG368700, Pavir.7KG347800, Pavir.3KG027600, Pavir.4KG047700,
Pavir.7KG420000, Pavir.6KG185600, Pavir.1NG193600, Pavir.6KG224000, Pavir.7NG114800, Pavir.7NG263600, Pavir.5KG406600, Pavir.J238200, Pavir.J008000, Pavir.5KG001500, Pavir.3NG019900, Pavir.1KG014500, Pavir.6KG164200, Pavir.1NG497900, Pavir.J543800, Pavir.1NG456100, Pavir.8KG155400, Pavir.J164300, Pavir.2KG561300, Pavir.3KG390800, Pavir.6NG044600, Pavir.3KG351900, Pavir.3KG373400, Pavir.1NG400500, Pavir.J541200,
Pavir.5NG491900, Pavir.9NG657000, Pavir.5NG516200, Pavir.3KG465600, Pavir.5KG398900, Pavir.2NG396500, Pavir.5KG698300, Pavir.1NG516800, Pavir.6KG321000, Pavir.2KG542900, Pavir.1NG546000, Pavir.7KG275500, Pavir.8KG026500, Pavir.J198800, Pavir.9KG581500, Pavir.4KG219000, Pavir.2NG254900, Pavir.1NG108900, Pavir.2KG440900, Pavir.6NG368600, Pavir.6KG047500, Pavir.8KG290900, Pavir.2KG443900, Pavir.6NG320400, Pavir.2NG554700,
Pavir.5KG765400, Pavir.6NG153400, Pavir.2NG486800, Pavir.9KG581600, Pavir.4KG350800, Pavir.2NG396200, Pavir.2NG165900, Pavir.5KG582000, Pavir.7NG399800, Pavir.4KG052300, Pavir.3KG454200, Pavir.9NG073600, Pavir.3KG051000, Pavir.2KG511500, Pavir.3NG275500, Pavir.1KG334000, Pavir.3NG157900, Pavir.4NG196600, Pavir.3KG252000, Pavir.2NG204300, Pavir.1NG008100, Pavir.1KG334600, Pavir.9NG076100, Pavir.9NG248000, Pavir.4KG354400,
Pavir.3KG533700, Pavir.5NG407300, Pavir.4NG112200, Pavir.8KG159600, Pavir.5NG433200, Pavir.4KG089700, Pavir.4NG099200, Pavir.4KG123700, Pavir.5NG453800, Pavir.5NG505700, Pavir.9NG345800, Pavir.J356200, Pavir.7KG049200, Pavir.9NG469800, Pavir.9KG382300, Pavir.2NG134400, Pavir.5KG166100, Pavir.3NG254300, Pavir.3KG264300, Pavir.3KG175800, Pavir.1NG104800, Pavir.4KG133300, Pavir.1NG282800, Pavir.2KG399400, Pavir.9KG339800,
Pavir.2NG236000, Pavir.5KG687300, Pavir.3KG286500, Pavir.9KG041400, Pavir.8NG326000, Pavir.7NG355000, Pavir.4NG319400, Pavir.5NG120800, Pavir.9NG079200, Pavir.2NG222600, Pavir.5NG282100, Pavir.J267500, Pavir.6NG200600, Pavir.9NG815300, Pavir.7KG049300, Pavir.3NG150500, Pavir.1NG369700, Pavir.1KG243700, Pavir.4NG296900, Pavir.4KG272700, Pavir.6KG011200, Pavir.5KG370700, Pavir.7NG011300, Pavir.6NG091600, Pavir.7KG364500,
Pavir.7NG366600, Pavir.J323700, Pavir.2KG129600, Pavir.5NG638800, Pavir.4KG333800, Pavir.J119000, Pavir.4KG059400, Pavir.6KG099000, Pavir.2NG026600, Pavir.7KG409300, Pavir.9NG550900, Pavir.6KG373800, Pavir.5KG539800, Pavir.5KG135800, Pavir.5KG028300, Pavir.3KG357500, Pavir.5KG404300, Pavir.5KG514100, Pavir.6NG141300, Pavir.7KG031500, Pavir.8NG309200, Pavir.3NG187300, Pavir.1KG176900, Pavir.J094700, Pavir.9NG829100,
Pavir.9KG594400, Pavir.2KG040000, Pavir.7NG394400, Pavir.2KG464000, Pavir.8NG148800, Pavir.5NG478100, Pavir.2NG614200, Pavir.1NG400800, Pavir.8NG048000, Pavir.2NG579000, Pavir.9KG363000, Pavir.9KG458800, Pavir.7KG294300, Pavir.2NG431500, Pavir.3KG410000, Pavir.6NG183100, Pavir.8KG182700, Pavir.J414800, Pavir.5NG003300, Pavir.2NG180100, Pavir.5KG162300, Pavir.6NG250600, Pavir.9NG851500, Pavir.5KG164900, Pavir.7NG005000,
Pavir.8KG078300, Pavir.7KG394400, Pavir.2KG038600, Pavir.9NG833900, Pavir.4NG283400, Pavir.3NG232100, Pavir.6NG152300, Pavir.6NG171100, Pavir.5KG398700, Pavir.7NG210000, Pavir.9KG258000, Pavir.8KG250700
